A KEGG organism pathway
Organism: Mycosarcoma maydis (Eukaryotes > Fungi > Basidiomycetes > Ustilaginomycetes)
Projected from a reference pathway through KEGG orthologs, so not all of it need apply to this organism.
Only part of this genome's gene assignments is listed here.

[Genes]
UMAG_03277: hypothetical protein [K01164; EC 3.1.26.5]
UMAG_16229: 5S ribosomal RNA [K01981]
UMAG_01180: putative casein kinase 2 catalytic subunit CKA2 [K03097; EC 2.7.11.1]
UMAG_02526: hypothetical protein [K03537; EC 3.1.26.5]
UMAG_01144: hypothetical protein [K03538; EC 3.1.26.5]
UMAG_03124: hypothetical protein [K03539; EC 3.1.26.5]
UMAG_05726: hypothetical protein [K07178; EC 2.7.11.1]
UMAG_04732: hypothetical protein [K07179; EC 2.7.11.1]
UMAG_01364: putative Ran GTPase GSP1 [K07936]
UMAG_02754: hypothetical protein [K07936]
UMAG_04573: putative H/ACA snoRNP pseudouridylase subunit GAR1 [K11128]
UMAG_03340: putative nucleolar rRNA processing protein [K11129]
UMAG_03354: putative nucleolar rRNA processing protein [K11130]
UMAG_00685: putative pseudouridine synthase CBF5 [K11131; EC 5.4.99.-]
UMAG_06360: putative RNA binding protein SNU13 [K12845]
UMAG_05333: hypothetical protein [K14530; EC 3.1.26.5]
UMAG_00964: hypothetical protein [K14537]
UMAG_11623: putative 60S ribosomal biogenesis GTPase subunit [K14539; EC 3.6.1.-]
UMAG_03363: hypothetical protein [K14544]
UMAG_02564: hypothetical protein [K14545]
UMAG_04260: hypothetical protein [K14549]
UMAG_03376: hypothetical protein [K14550]
UMAG_04232: hypothetical protein [K14554]
UMAG_11734: putative rRNA methyltransferase NOP1 [K14563; EC 2.1.1.-]
UMAG_10737: hypothetical protein [K14567]
UMAG_06195: hypothetical protein [K14568; EC 2.1.1.260]
UMAG_00584: putative casein kinase-1 hhp1 [K14758; EC 2.7.11.1]
UMAG_03450: hypothetical protein [K18532; EC 2.7.4.3]

The pathway described above: Ribosome biogenesis in eukaryotes - Mycosarcoma maydis
KEGG pathway uma03008
Class: Genetic Information Processing > Translation
